Menaquinone biosynthesis in Woeseia oceani XK5

Genome GCF_001677435.1 (Gammaproteobacteria); 4 of 12 orthologous groups present.

- MenH, 2-succinyl-6-hydroxy-2,4-cyclohexadiene-1-carboxylate synthase (COG0596; EC 4.2.99.20): BA177_RS00035 (WP_068611606.1, 496 aa), BA177_RS02425 (WP_082989798.1, 296 aa), BA177_RS02460 (WP_068612435.1, 315 aa), BA177_RS11600 (WP_068616386.1, 284 aa), BA177_RS14745 (WP_068617435.1, 318 aa)
- MenE/FadK, O-succinylbenzoic acid-CoA ligase (COG0318; EC 6.2.1.26): BA177_RS04485 (WP_068613438.1, 516 aa), BA177_RS05805 (WP_068614073.1, 546 aa), BA177_RS06785 (WP_068614560.1, 515 aa), BA177_RS06890 (WP_082989938.1, 540 aa), BA177_RS09175 (WP_068615612.1, 647 aa), BA177_RS11605 (WP_068616388.1, 521 aa), BA177_RS17410 (WP_082990227.1, 577 aa), BA177_RS17855 (WP_068618487.1, 554 aa)
- FadM, 1,4-dihydroxy-2-naphthoyl-CoA hydrolase (COG0824; EC 3.1.2.28): BA177_RS08795 (WP_068615491.1, 139 aa), BA177_RS12185 (WP_082990080.1, 172 aa)
- Add, 6-amino-6-deoxyfutalosine deaminase (COG1816; EC 3.5.4.40): BA177_RS15490 (WP_082990170.1, 340 aa)
Not found in this genome: MenF (COG1169), MenD (COG1165), MenC (COG1441), MenB (COG0447), MenA (COG1575), MqnA (COG1427), MtnN (COG0775), MqnD (COG2107)
